Organism: Arabidopsis thaliana
Source: MapMan bin assignment (MapMan store resource 532)

Genes assigned to this bin (4):
AAO2, AAO3, AO1, AO4

MapMan bin: Phytohormone action > abscisic acid > biosynthesis > abscisic aldehyde oxidase
Identifier: 11.1.1.7
Parent bin: Phytohormone action > abscisic acid > biosynthesis
